Organism: Humidesulfovibrio mexicanus. Proteins placed by automatic annotation (unreviewed entries).

Other members. Genes: SAMN04488503_0832 (A0A238YBL0)

Pathway: methylamine degradation (one-carbon metabolism) in Humidesulfovibrio mexicanus.
